Arginine biosynthesis - Thermococcus celer
KEGG pathway tce00220
Organism: Thermococcus celer (Prokaryotes > Archaea > Methanobacteriota > Thermococcus)
Genes are placed on KEGG's reference pathway by orthology. The organism may not use every step.
Class: Metabolism > Amino acid metabolism

Reactions:
* N-Acetyl-L-citrulline => L-Citrulline. N-Acetyl-L-citrulline + H2O <=> Acetate + L-Citrulline (R09107, EC 3.5.1.16). Catalysed by acetylornithine deacetylase: A3L02_03235.
* Ammonia => L-Glutamine. ATP + L-Glutamate + Ammonia <=> ADP + Orthophosphate + L-Glutamine (R00253, EC 6.3.1.2). Catalysed by glutamine synthetase: A3L02_08010.
* Carbamoyl phosphate => L-Citrulline. Carbamoyl phosphate + L-Ornithine <=> Orthophosphate + L-Citrulline (R01398, EC 2.1.3.3). Catalysed by ornithine carbamoyltransferase: A3L02_09180.
* N-Acetylornithine => L-Ornithine. N-Acetylornithine + H2O <=> Acetate + L-Ornithine (R00669, EC 3.5.1.16). Catalysed by acetylornithine deacetylase: A3L02_03235.
* L-Glutamate <=> Ammonia. L-Glutamate + NAD+ + H2O <=> 2-Oxoglutarate + Ammonia + NADH + H+ (R00243, EC 1.4.1.3). Catalysed by glutamate dehydrogenase (NAD(P)+): A3L02_09950.
* Ammonia <=> Carbamoyl phosphate. ATP + Ammonia + HCO3- <=> ADP + Carbamoyl phosphate + H2O (R00150, EC 2.7.2.2). Catalysed by carbamate kinase: A3L02_06435.
* L-Glutamate <=> Ammonia. L-Glutamate + NADP+ + H2O <=> 2-Oxoglutarate + Ammonia + NADPH + H+ (R00248, EC 1.4.1.3). Catalysed by glutamate dehydrogenase (NAD(P)+): A3L02_09950.
* L-Glutamine => Ammonia. L-Glutamine + H2O <=> L-Glutamate + Ammonia (R00256, EC 3.5.1.2). Catalysed by phosphoribosylformylglycinamidine synthase subunit PurQ / glutaminase: A3L02_01440.
* 2-Oxoglutarate => L-Glutamate. L-Alanine + 2-Oxoglutarate <=> Pyruvate + L-Glutamate (R00258, EC 2.6.1.2). Catalysed by alanine-synthesizing transaminase: A3L02_00620.
* 2-Oxoglutarate => L-Glutamate. L-Aspartate + 2-Oxoglutarate <=> Oxaloacetate + L-Glutamate (R00355, EC 2.6.1.1). Catalysed by aspartate aminotransferase: A3L02_04745, A3L02_05740.

Compounds on the reference map, across all species:
CO2; Ammonia; L-Glutamate; 2-Oxoglutarate; L-Aspartate; L-Arginine; L-Glutamine; L-Ornithine; Urea; Fumarate; Carbamoyl phosphate; L-Citrulline; N-Acetylornithine; N-Acetyl-L-glutamate; Urea-1-carboxylate; N-Acetyl-L-glutamate 5-semialdehyde; N-(L-Arginino)succinate; N-Acetyl-L-glutamate 5-phosphate; N-Acetyl-L-citrulline; LysW-L-glutamate; LysW-L-glutamyl 5-phosphate; LysW-L-glutamate 5-semialdehyde; LysW-L-ornithine

Related pathways:
* Citrate cycle (TCA cycle); Pyrimidine metabolism; Alanine, aspartate and glutamate metabolism; Arginine and proline metabolism; D-Amino acid metabolism; Nitrogen metabolism
